# Cellular respiration > oxidative phosphorylation > NADH dehydrogenase complex > assembly > assembly factor (CIAF1)

Organism: Oryza brachyantha
Source: MapMan bin assignment (PLAZA 5.0)

Genes assigned to this bin (1):
- LOC102714990 (uncharacterized LOC102714990)

Identifier: 2.4.1.5.1
Parent bin: Cellular respiration > oxidative phosphorylation > NADH dehydrogenase complex > assembly
